One subsystem of KBase model GCF_000316575.1, a genome-scale metabolic model of Calothrix sp. PCC 7507: 6 reactions and 5 genes.
The model file names no subsystems; reactions are grouped by the subsystem or pathway that their identifiers have in BiGG, VMH, KEGG or MetaCyc, so a group may be only a fragment of its pathway.

1. ATP:4-amino-5-hydroxymethyl-2-methylpyrimidine 5-phosphotransferase, EC 2.7.1.49
   ATP + Toxopyrimidine ⇌ ADP + H+ + 4-Amino-5-phosphomethyl-2-methylpyrimidine  (cytosol)
   Genes: CAL7507_RS26190

2. ATP:4-amino-2-methyl-5-phosphomethylpyrimidine phosphotransferase, EC 2.7.4.7
   ATP + H+ + 4-Amino-5-phosphomethyl-2-methylpyrimidine ⇌ ADP + 4-Amino-2-methyl-5-diphosphomethylpyrimidine  (cytosol)
   Genes: CAL7507_RS26190

3. 2-methyl-4-amino-5-hydroxymethylpyrimidine-diphosphate:4-methyl-5-(2-phosphoethyl)-thiazole 2-methyl-4-aminopyridine-5-methenyltransferase, EC 2.5.1.3
   4-Methyl-5--2-phosphoethyl-thiazole + 4-Amino-2-methyl-5-diphosphomethylpyrimidine ⇌ PPi + Thiamine phosphate  (cytosol)
   Genes: CAL7507_RS06190

4. ATP:thiamin-phosphate phosphotransferase, EC 2.7.4.16
   ATP + H+ + Thiamine phosphate ⇌ ADP + TPP  (cytosol)
   Genes: CAL7507_RS00190

5. glycine oxidase, EC 1.4.3.19
   Glycine → 3 H+ + Iminoglycine  (cytosol)
   Genes: CAL7507_RS11610

6. 1-Deoxy-D-xylulose-5-phosphate pyruvate-lyase (carboxylating), EC 2.2.1.7
   Pyruvate + H+ + Glyceraldehyde3-phosphate → CO2 + 1-deoxy-D-xylulose5-phosphate  (cytosol)
   Genes: CAL7507_RS08885

Subsystem: Thiamine metabolism